# Photosynthesis > photophosphorylation > photosystem II > photosynthetic acclimation > non-photochemical quenching (NPQ) > qE/qZ-type quenching > regulatory protein (FLAP1)

Organism: Quercus lobata
Source: MapMan bin assignment (PLAZA 5.0)

Genes assigned to this bin (6):
- LOC115950602 (uncharacterized LOC115950602)
- LOC115950966 (uncharacterized LOC115950966)
- LOC115981613 (uncharacterized LOC115981613)
- QL03p024106
- QL06p002576
- QL06p002599

Identifier: 1.1.1.5.3.1.4
Parent bin: Photosynthesis > photophosphorylation > photosystem II > photosynthetic acclimation > non-photochemical quenching (NPQ) > qE/qZ-type quenching
